Organism: Kushneria marisflavi. Proteins placed by automatic annotation (unreviewed entries).

Sub-pathway: dimethylallyl diphosphate from (2E)-4-hydroxy-3-methylbutenyl diphosphate
Step 1 of 1: 4-hydroxy-3-methylbut-2-enyl diphosphate reductase (EC 1.17.7.4). Genes: ispH (B9H00_05260, A0A240UM14)
  dimethylallyl diphosphate + 2 oxidized [2Fe-2S]-[ferredoxin] + H2O = (2E)-4-hydroxy-3-methylbut-2-enyl diphosphate + 2 reduced [2Fe-2S]-[ferredoxin] + 2 H(+) [RHEA:24825]
  isopentenyl diphosphate + 2 oxidized [2Fe-2S]-[ferredoxin] + H2O = (2E)-4-hydroxy-3-methylbut-2-enyl diphosphate + 2 reduced [2Fe-2S]-[ferredoxin] + 2 H(+) [RHEA:24488]

Pathway: dimethylallyl diphosphate biosynthesis (isoprenoid biosynthesis) in Kushneria marisflavi.
